# Chromatin organisation > post-translational histone modification > histone acetylation > HD2-type histone deacetylase (HD2/HDT)

Organism: Beta vulgaris subsp. vulgaris
Source: MapMan bin assignment (MapMan store resource 534)

Genes assigned to this bin (3):
- bv7_160340_ywwk
- bv9_211080_qkgc
- bv9_211090_esde

Identifier: 12.3.2.4
Parent bin: Chromatin organisation > post-translational histone modification > histone acetylation
